RNA biosynthesis > transcriptional regulation > transcription factor (MADS/AGL)
Carica papaya, MapMan bin assignment (PLAZA 5.0)

Identifier: 15.5.14
Parent bin: RNA biosynthesis > transcriptional regulation

Genes assigned to this bin (268):
Cpa.g.sc4.187, Cpa.g.sc106.20, Cpa.g.c33612, Cpa.g.c26058.2, Cpa.g.c28241.2, Cpa.g.sc173.23, Cpa.g.sc14.222, Cpa.g.sc358.1, Cpa.g.sc348.8, Cpa.g.sc30.163, Cpa.g.sc265.6, Cpa.g.c31147, Cpa.g.c37084, Cpa.g.sc8.249, Cpa.g.sc2423.4, Cpa.g.sc54.67, Cpa.g.sc414.3, Cpa.g.c43437.1, Cpa.g.sc660.1, Cpa.g.sc117.19, Cpa.g.sc1153.1, Cpa.g.c28448.4, Cpa.g.sc131.65, Cpa.g.c24608, Cpa.g.c26687.2,
Cpa.g.sc348.4, Cpa.g.sc505.2, Cpa.g.c25253.2, Cpa.g.c40008, Cpa.g.sc1361.1, Cpa.g.sc758.2, Cpa.g.sc25.93, Cpa.g.c24864.1, Cpa.g.c37718, Cpa.g.c35713, Cpa.g.sc2684.2, Cpa.g.c38604, Cpa.g.c31965.1, Cpa.g.sc50.73, Cpa.g.sc177.14, Cpa.g.c31904, Cpa.g.c35157.1, Cpa.g.sc231.1, Cpa.g.sc25.27, Cpa.g.c31285.1, Cpa.g.c35265, Cpa.g.c24748.2, Cpa.g.sc109.51, Cpa.g.c33572, Cpa.g.sc348.9,
Cpa.g.c24748.1, Cpa.g.sc100.14, Cpa.g.c37400, Cpa.g.sc21.133, Cpa.g.sc43.109, Cpa.g.sc6.199, Cpa.g.c34187, Cpa.g.sc1.45, Cpa.g.c35009, Cpa.g.sc625.2, Cpa.g.sc103.82, Cpa.g.c37047, Cpa.g.c34044, Cpa.g.c35868, Cpa.g.sc100.10, Cpa.g.sc6.72, Cpa.g.c25049.1, Cpa.g.sc1256.1, Cpa.g.c33091.3, Cpa.g.c36253, Cpa.g.sc4.204, Cpa.g.sc347.5, Cpa.g.sc1237.1, Cpa.g.sc185.6, Cpa.g.sc654.6,
Cpa.g.sc30.166, Cpa.g.sc0.43, Cpa.g.c36181, Cpa.g.sc2423.2, Cpa.g.c28089, Cpa.g.sc654.3, Cpa.g.c38122.1, Cpa.g.sc34.40, Cpa.g.c39415, Cpa.g.c28448.1, Cpa.g.sc439.5, Cpa.g.sc695.5, Cpa.g.sc185.11, Cpa.g.sc758.1, Cpa.g.sc13.95, Cpa.g.sc126.16, Cpa.g.c41453, Cpa.g.sc625.4, Cpa.g.c35510, Cpa.g.sc185.12, Cpa.g.sc1046.4, Cpa.g.c32899.1, Cpa.g.sc2593.1, Cpa.g.sc347.11, Cpa.g.c36643,
Cpa.g.sc265.5, Cpa.g.c37906, Cpa.g.sc185.9, Cpa.g.sc347.7, Cpa.g.c47064.2, Cpa.g.c35697, Cpa.g.sc54.68, Cpa.g.sc18.166, Cpa.g.c28241.3, Cpa.g.c33038, Cpa.g.c25253.1, Cpa.g.sc173.35, Cpa.g.sc695.7, Cpa.g.sc758.3, Cpa.g.sc695.2, Cpa.g.sc505.6, Cpa.g.c27553.3, Cpa.g.sc439.7, Cpa.g.sc3.196, Cpa.g.sc25.11, Cpa.g.sc654.4, Cpa.g.c35751, Cpa.g.sc505.5, Cpa.g.c44957, Cpa.g.c43908,
Cpa.g.sc117.24, Cpa.g.sc347.8, Cpa.g.c33457.1, Cpa.g.sc347.14, Cpa.g.sc43.78, Cpa.g.c36543, Cpa.g.c28241.1, Cpa.g.c43368, Cpa.g.c41894.2, Cpa.g.c34792.1, Cpa.g.c24748.4, Cpa.g.sc1.162, Cpa.g.sc695.4, Cpa.g.c28448.2, Cpa.g.sc100.22, Cpa.g.c35890, Cpa.g.sc348.7, Cpa.g.sc185.4, Cpa.g.sc139.40, Cpa.g.sc348.10, Cpa.g.c25049.5, Cpa.g.c43014, Cpa.g.sc30.148, Cpa.g.c33457.2, Cpa.g.c25253.3,
Cpa.g.c40485, Cpa.g.sc6.202, Cpa.g.c36403, Cpa.g.c25049.2, Cpa.g.sc20.85, Cpa.g.sc654.5, Cpa.g.c35176.1, Cpa.g.sc695.6, Cpa.g.c30908.1, Cpa.g.c40189, Cpa.g.sc348.6, Cpa.g.c30689, Cpa.g.sc365.3, Cpa.g.sc51.124, Cpa.g.sc654.7, Cpa.g.c48021, Cpa.g.c30005.1, Cpa.g.c38884.2, Cpa.g.sc100.9, Cpa.g.c38802, Cpa.g.sc900.5, Cpa.g.sc1169.1, Cpa.g.c35157.2, Cpa.g.c27553.5, Cpa.g.c38146,
Cpa.g.sc30.164, Cpa.g.sc135.3, Cpa.g.sc106.21, Cpa.g.sc34.41, Cpa.g.c31285.2, Cpa.g.sc185.8, Cpa.g.c24864.2, Cpa.g.c30005.2, Cpa.g.c24748.5, Cpa.g.sc348.3, Cpa.g.sc439.3, Cpa.g.sc109.50, Cpa.g.sc3486.1, Cpa.g.c27586, Cpa.g.sc185.7, Cpa.g.c38760, Cpa.g.c38329, Cpa.g.sc758.4, Cpa.g.c37489, Cpa.g.sc129.46, Cpa.g.sc26.316, Cpa.g.sc1750.1, Cpa.g.c40164, Cpa.g.sc106.18, Cpa.g.sc505.1,
Cpa.g.c26687.1, Cpa.g.sc117.22, Cpa.g.c30908.2, Cpa.g.sc125.55, Cpa.g.sc21.11, Cpa.g.sc695.1, Cpa.g.sc22.66, Cpa.g.sc14.223, Cpa.g.c37107, Cpa.g.c37271, Cpa.g.sc1455.2, Cpa.g.sc695.8, Cpa.g.c26058.1, Cpa.g.sc2600.1, Cpa.g.sc347.13, Cpa.g.sc1136.1, Cpa.g.sc117.18, Cpa.g.sc173.25, Cpa.g.sc347.10, Cpa.g.sc135.5, Cpa.g.c41623, Cpa.g.c38155.1, Cpa.g.sc118.9, Cpa.g.sc17.38, Cpa.g.sc51.120,
Cpa.g.sc106.19, Cpa.g.sc2758.2, Cpa.g.sc625.3, Cpa.g.sc1643.1, Cpa.g.c33091.2, Cpa.g.c35795, Cpa.g.sc347.4, Cpa.g.c38552, Cpa.g.c35762, Cpa.g.c34259, Cpa.g.sc348.1, Cpa.g.sc173.32, Cpa.g.sc265.3, Cpa.g.sc851.1, Cpa.g.sc505.4, Cpa.g.sc265.1, Cpa.g.c37082, Cpa.g.sc347.2, Cpa.g.sc185.2, Cpa.g.c31965.2, Cpa.g.c26687.3, Cpa.g.sc21.50, Cpa.g.sc118.30, Cpa.g.c38767, Cpa.g.c27313,
Cpa.g.sc173.29, Cpa.g.c30005.4, Cpa.g.sc1259.1, Cpa.g.c25982.2, Cpa.g.sc439.1, Cpa.g.c37644, Cpa.g.sc20.86, Cpa.g.c30114.1, Cpa.g.c46312, Cpa.g.sc1750.2, Cpa.g.c40499.2, Cpa.g.sc265.2, Cpa.g.c25253.5, Cpa.g.c46342, Cpa.g.sc117.23, Cpa.g.c39804, Cpa.g.sc55.31, Cpa.g.c35554.1
